# Biosynthesis of various plant secondary metabolites - Acidovorax carolinensis NA2
KEGG pathway acid00999
Organism: Acidovorax carolinensis NA2 (Prokaryotes > Bacteria > Betaproteobacteria > Acidovorax)
Genes are placed on KEGG's reference pathway by orthology. The organism may not use every step.
Class: Metabolism > Biosynthesis of other secondary metabolites

Reactions:
* L-Methionine => S-Adenosyl-L-methionine. Orthophosphate + Diphosphate + S-Adenosyl-L-methionine <=> ATP + L-Methionine + H2O (R00177, EC 2.5.1.6). Catalysed by S-adenosylmethionine synthetase: CBP33_15445.
* 3-Dehydroshikimate => 3,5-Dehydroshikimate. 3-Dehydroshikimate + NADP+ <=> 3,5-Dehydroshikimate + NADPH + H+ (R12885, EC 1.1.1.25). Catalysed by shikimate dehydrogenase: CBP33_03450.
